A KEGG organism pathway
Organism: Xylanimonas allomyrinae (Prokaryotes > Bacteria > Actinomycetota > Xylanimonas)
Projected from a reference pathway through KEGG orthologs, so not all of it need apply to this organism.
Only part of this genome's gene assignments is listed here.

Reactions
* L-Tyrosine <=> 3-(4-Hydroxyphenyl)pyruvate. L-Tyrosine + 2-Oxoglutarate <=> 3-(4-Hydroxyphenyl)pyruvate + L-Glutamate (R00734, EC 2.6.1.9). Catalysed by histidinol-phosphate aminotransferase: hisC (ET495_12140).
* Prephenate => 3-(4-Hydroxyphenyl)pyruvate. Prephenate + NAD+ <=> 3-(4-Hydroxyphenyl)pyruvate + CO2 + NADH + H+ (R01728, EC 1.3.1.12). Catalysed by prephenate dehydrogenase: ET495_00480.

This pathway is Novobiocin biosynthesis - Xylanimonas allomyrinae.
KEGG pathway xyl00401
Class: Metabolism > Biosynthesis of other secondary metabolites
